# Protein homeostasis > ubiquitin-proteasome system > ubiquitin-fold protein conjugation > ubiquitin conjugation (ubiquitylation) > ubiquitin-ligase E3 activities > RING-domain E3 ligase activities > E3 ubiquitin ligase (LOG2/LUL)

Organism: Tripterygium wilfordii
Source: MapMan bin assignment (PLAZA 5.0)

Genes assigned to this bin (5):
TWI53G2034, TWI73G0010, TWI74G0180, TWI77G0579, TWI79G1057

Identifier: 19.2.2.1.4.3.10
Parent bin: Protein homeostasis > ubiquitin-proteasome system > ubiquitin-fold protein conjugation > ubiquitin conjugation (ubiquitylation) > ubiquitin-ligase E3 activities > RING-domain E3 ligase activities
